Organism: Utricularia gibba
Source: MapMan bin assignment (PLAZA 5.0)

Genes assigned to this bin (1):
- unitig_748.g7139

MapMan bin: Lipid metabolism > lipid A biosynthesis > UDP-3-O-(3-hydroxymyristoyl)glucosamine N-acyltransferase (LpxD)
Identifier: 5.6.3
Parent bin: Lipid metabolism > lipid A biosynthesis
